lipoate salvage I

Organism: Beta vulgaris subsp. vulgaris
Source: SugarbeetCyc enzyme list, placed on PMN pathways by enzyme name (computationally predicted pathway/genome database)

Identifier: PWY0-522
Pathway class: Lipoate Biosynthesis and Salvage
Evidence in the reference record: experimental

Summary (from the reference record of this pathway):
About lipoate

(R)-lipoate is a sulfur-containing cofactor found in many prokaryotic and eukaryotic organisms. It is utilized by several enzymes involved in oxidative metabolism, including the pyruvate dehydrogenase complex [PMID 814874, 6794598, 8444795], the 2-oxoglutarate decarboxylation to succinyl-CoA [PMID 814874, 6794598, 8444795], the 2-oxoisovalerate decarboxylation to isobutanoyl-CoA [PMID 2188967], and the glycine cleavage [PMID 1655709, 8444795].

Each of these enzyme complexes is composed of multiple copies of three enzymes: a substrate-specific decarboxylase-dehydrogenase (E1), a dihydrolipoamide acyltransferase (E2) specific for each type of complex, and a dihydrolipoamide dehydrogenase (E3), a flavoprotein that is a common component of these multienzyme complexes. E1 catalyzes both the decarboxylation of the α-keto acid and the subsequent reductive acylation of the lipoyl moiety, which is covalently bound to E2. E2 catalyzes the acyl transfer step, and E3 catalyzes the reoxidation of the dihydrolipoyl moiety with NAD as the ultimate electron acceptor [PMID 2188967]. The lipoate cofactor is bound to the E2 by an amide linkage between its carboxylate moiety and a specific lysine residue in the enzyme [PMID 8444795].

About This Pathway

In this pathway the enzyme lipoate-protein ligase A (LplA, LplB or LplJ, depending on strain) attaches pre-existing lipoate that has been imported from outside the cell to an E2 enzyme, thus catalyzing a salvage pathway [PMID 8002607]. The pathway has been shown to occur in archaea [PMID 19520844], bacteria [PMID 8206909, 8002607] and animals [PMID 10103005, 11382754].

It is generally believed that mammals primarily rely on salvaged (R)-lipoate. Even though the genes encoding LipA and LipB have been identified in mammalian genomes, and it has been shown that mammalian cells are capable of synthesizing (R)-lipoate in mitochondria [PMID 11389890], their significance is not fully understood. The ligation of salvaged (R)-lipoate in mammals is performed by a single enzyme, LplA (lipoate protein ligase A), which catalyzes both the activation of (R)-lipoate to a lipoyl-adenylate intermediate, and the ligation of the later to the E2 subunits, as described here [PMID 10103005, 11382754]. A similar enzyme has been characterized in bacteria [PMID 8206909, 8002607].

In most Archaea the enzyme that catalyzes these reactions is a heterodimer, composed of proteins encoded by lplA and lplB genes [PMID 19520844]. LplB is required for lipoyl-adenylate formation but is not required for transfer of the lipoyl moiety of lipoyl-adenylate to acceptor proteins [PMID 19520844].

For the de novo synthesis of lipoate from octanoate or octanoyl-[acp], see lipoate biosynthesis and incorporation I and lipoate biosynthesis and incorporation II.

Reactions in order:
1. (R)-lipoate + ATP + H+ => [(R)-lipoyl]adenylate + diphosphate (EC 2.7.7.63; RXN-8654)
   enzyme: lipoate-ATP adenylate transferase, encoded by BV3_063730_EEMS
2. [(R)-lipoyl]adenylate + a [lipoyl-carrier protein]-L-lysine => a [lipoyl-carrier protein]-N6-[(R)-lipoyl]-L-lysine + AMP + 2 H+ (EC 2.7.7.63; RXN-8655)
   enzyme: lipoyl-adenylate--protein ligase, encoded by BV3_063730_EEMS

Genes (1): BV3_063730_EEMS
